L-valine biosynthesis in Oceanipulchritudo coccoides

Class: Amino-acid biosynthesis. Proteins placed by automatic annotation (unreviewed entries).

Sub-pathway: L-valine from pyruvate
Step 1 of 4: acetolactate synthase (EC 2.2.1.6). Genes: ilvB (G0Q06_01020, A0A6B2LXL9), ilvN (G0Q06_04760, A0A6B2M0X3)
  2 pyruvate + H(+) = (2S)-2-acetolactate + CO2 [RHEA:25249]
Step 2 of 4: ketol-acid reductoisomerase (NADP(+)) (EC 1.1.1.86); ketol-acid reductoisomerase [NAD(P)(+)] (EC 1.1.1.383). Genes: ilvC (G0Q06_04765, A0A6B2M1U1)
  (2R)-2,3-dihydroxy-3-methylbutanoate + NADP(+) = (2S)-2-acetolactate + NADPH + H(+) [RHEA:22068]
  (2R,3R)-2,3-dihydroxy-3-methylpentanoate + NADP(+) = (S)-2-ethyl-2-hydroxy-3-oxobutanoate + NADPH + H(+) [RHEA:13493]
Step 3 of 4: dihydroxy-acid dehydratase (EC 4.2.1.9). Genes: ilvD (G0Q06_12750, A0A6B2M5C6)
  (2R,3R)-2,3-dihydroxy-3-methylpentanoate = (S)-3-methyl-2-oxopentanoate + H2O [RHEA:27694]
  (2R)-2,3-dihydroxy-3-methylbutanoate = 3-methyl-2-oxobutanoate + H2O [RHEA:24809]
Step 4 of 4: branched-chain-amino-acid transaminase (EC 2.6.1.42). Genes: ilvE (G0Q06_01770, A0A6B2LYF7)
  L-isoleucine + 2-oxoglutarate = (S)-3-methyl-2-oxopentanoate + L-glutamate [RHEA:24801]
  L-leucine + 2-oxoglutarate = 4-methyl-2-oxopentanoate + L-glutamate [RHEA:18321]
  L-valine + 2-oxoglutarate = 3-methyl-2-oxobutanoate + L-glutamate [RHEA:24813]
